Teichoic acid biosynthesis - Acetobacter pasteurianus IFO 3283-07
KEGG pathway apu00552
Organism: Acetobacter pasteurianus IFO 3283-07 (Prokaryotes > Bacteria > Alphaproteobacteria > Acetobacter)
Projected from a reference pathway through KEGG orthologs, so not all of it need apply to this organism.
Class: Metabolism > Glycan biosynthesis and metabolism

Teichoic acids (TAs) are a class of cell surface glycopolymers found in the cell wall of Gram-positive bacteria. They are anionic polymers consisting of glycerol phosphate (GroP) or ribitol phosphate (RboP) repeat units linked by phosphodiester bonds. There are two types of teichoic acids: wall teichoic acid (WTA), which is attached to peptidoglycan by a disaccharide linkage unit, and lipoteichoic acid (LTA), which is attached to the plasma membrane by the Glc-DAG anchor. The repat units of both WTA and LTA may further be modified by glycosyl residues and/or D-alanine esters, generating structural variations.

[Reactions]
- di-trans,poly-cis-Undecaprenyl diphosphate => di-trans,poly-cis-Undecaprenyl phosphate. di-trans,poly-cis-Undecaprenyl diphosphate + H2O <=> di-trans,poly-cis-Undecaprenyl phosphate + Orthophosphate (R05627, EC 3.6.1.27). Catalysed by undecaprenyl-diphosphatase: APA07_11380.

[Compounds on the reference map, across all species]
UDP-N-acetyl-alpha-D-glucosamine; Choline; D-Alanine; CDP-choline; Phosphatidylglycerol; CDP-glycerol; Choline phosphate; 1,2-Diacyl-sn-glycerol; CDP-ribitol; di-trans,poly-cis-Undecaprenyl diphosphate; UDP-2-acetamido-4-dehydro-2,6-dideoxyglucose; di-trans,poly-cis-Undecaprenyl phosphate; N-Acetyl-beta-D-mannosaminyl-(1->4)-N-acetyl-alpha-D-glucosaminyl-diphospho-ditrans,octacis-undecaprenol; UDP-D-glucose; UDP-D-galactose; UDP-N-acetyl-D-glucosamine; UDP-N-acetyl-D-galactosamine; UDP-N-acetyl-D-mannosamine; beta-GlcNAc-P-undecaprenol; N-Acetyl-alpha-D-glucosaminyl-diphospho-ditrans,octacis-undecaprenol; 4-O-[(2R)-1-Glycerophospho]-N-acetyl-beta-D-mannosaminyl-(1->4)-N-acetyl-alpha-D-glucosaminyl-diphospho-ditrans,octacis-undecaprenol; PolyGroP-WTA; alpha-Glycosylated WTA; Und-PP-GlcNAc-ManNAc-GroP-RboP; PolyRboP-WTA; beta-Glycosylated WTA; (Ala)1 (Glc)1 (GlcNAc)1 (Gro)1 (ManNAc)1 (Rib-ol)2 (*)1 (P)3 (PP-Und)1; (GlcNAc)1 (Gro)2 (ManNAc)1 (P)2 (PP-Und)1; (GlcNAc)1 (Gro)2 (ManNAc)1 (Rib-ol)1 (*)1 (P)3 (PP-Und)1; alpha-O-GlcNAcylated WTA; (Ala)1 (GlcNAc)2 (Gro)2 (ManNAc)1 (Rib-ol)1 (*)1 (P)3 (PP-Und)1; beta-O-GlcNAcylated WTA; (Ala)1 (GlcNAc)2 (Gro)2 (ManNAc)1 (Rib-ol)1 (*)1 (P)3 (PP-Und)1; (GlcNAc)2 (Gro)2 (ManNAc)1 (Rib-ol)1 (*)1 (P)3 (PP-Und)1; (Ala)1 (GlcNAc)2 (Gro)2 (ManNAc)1 (Rib-ol)1 (*)1 (P)3 (PP-Und)1; (Ala)1 (Glc)1 (GlcNAc)1 (Gro)2 (ManNAc)1 (*)1 (P)2 (PP-Und)1; beta-Glc-DAG; Glc2-DAG; GroP-Glc2DAG; Polyglycerolphosphate lipoteichoic acid; (DAG)1 (Glc)2 (GlcNAc)1 (Gro)2 (*)1 (P)2; (Ala)1 (DAG)1 (Glc)2 (GlcNAc)1 (Gro)2 (*)1 (P)2; alpha-Glc-DAG; GalGlc-DAG; GroP-Gal-Glc-DAG; Polyglycerolphosphate lipoteichoic acid; Und-P-Gal; (DAG)1 (Gal)2 (Glc)1 (Gro)2 (*)1 (P)2; (Ala)1 (DAG)1 (Gal)2 (Glc)1 (Gro)2 (*)1 (P)2; UDP-AATGal; (FucNAc4N)1 (PP-Und)1; (FucNAc4N)1 (Glc)1 (PP-Und)1; (FucNAc4N)1 (Glc)1 (Rib-ol)1 (P)1 (PP-Und)1; (FucNAc4N)1 (GalNAc)1 (Glc)1 (Rib-ol)1 (P)1 (PP-Und)1; (FucNAc4N)1 (GalNAc)2 (Glc)1 (Rib-ol)1 (P)1 (PP-Und)1; (Cho)1 (FucNAc4N)1 (GalNAc)2 (Glc)1 (Rib-ol)1 (P)2 (PP-Und)1; (Cho)2 (FucNAc4N)1 (GalNAc)2 (Glc)1 (Rib-ol)1 (P)3 (PP-Und)1; (Cho)4 (FucNAc4N)2 (GalNAc)4 (Glc)2 (Rib-ol)2 (*)1 (P)6 (PP-Und)1; (Cho)4 (DAG)1 (FucNAc4N)2 (GalNAc)4 (Glc)3 (Rib-ol)2 (*)1 (P)6

[Related pathways]
- Glycerolipid metabolism; Terpenoid backbone biosynthesis
